AMP biosynthesis via de novo pathway in Billgrantia tianxiuensis

Class: Purine metabolism. Proteins placed by automatic annotation (unreviewed entries).

Sub-pathway: AMP from IMP
Step 1 of 2: adenylosuccinate synthase (EC 6.3.4.4). Genes: purA (EKK97_16440, A0A6I6SJK5)
  IMP + L-aspartate + GTP = N(6)-(1,2-dicarboxyethyl)-AMP + GDP + phosphate + 2 H(+) [RHEA:15753]
Step 2 of 2: adenylosuccinate lyase (EC 4.3.2.2). Genes: EKK97_07870 (A0A6I6SMQ1)
  N(6)-(1,2-dicarboxyethyl)-AMP = fumarate + AMP [RHEA:16853]
  (2S)-2-[5-amino-1-(5-phospho-beta-D-ribosyl)imidazole-4-carboxamido]succinate = 5-amino-1-(5-phospho-beta-D-ribosyl)imidazole-4-carboxamide + fumarate [RHEA:23920]
